Tetrahydrofolate interconversion in Acidihalobacter prosperus

Class: One-carbon metabolism. Proteins placed by automatic annotation (unreviewed entries).

Member: glycine hydroxymethyltransferase (EC 2.1.2.1). Genes: glyA (Thpro_022954, A0A1A6C2C8)
  (6R)-5,10-methylene-5,6,7,8-tetrahydrofolate + glycine + H2O = (6S)-5,6,7,8-tetrahydrofolate + L-serine [RHEA:15481]
Member: methylenetetrahydrofolate reductase (NADH) (EC 1.5.1.54); methylenetetrahydrofolate reductase [NAD(P)H] (EC 1.5.1.20). Genes: Thpro_022374 (A0A1A6C0P8)
  (6S)-5-methyl-5,6,7,8-tetrahydrofolate + NAD(+) = (6R)-5,10-methylene-5,6,7,8-tetrahydrofolate + NADH + H(+) [RHEA:19821]
Member: methenyltetrahydrofolate cyclohydrolase (EC 3.5.4.9); methylenetetrahydrofolate dehydrogenase (NADP(+)) (EC 1.5.1.5). Genes: folD (Thpro_020020, A0A1A6C6W6)
  (6R)-5,10-methenyltetrahydrofolate + H2O = (6R)-10-formyltetrahydrofolate + H(+) [RHEA:23700]
  (6R)-5,10-methylene-5,6,7,8-tetrahydrofolate + NADP(+) = (6R)-5,10-methenyltetrahydrofolate + NADPH [RHEA:22812]
